Organism: Poriferisphaera corsica. Proteins placed by automatic annotation (unreviewed entries).

Member: glucuronate isomerase (EC 5.3.1.12). Genes: uxaC (KS4_02300, A0A517YPQ2)
  aldehydo-D-galacturonate = keto-D-tagaturonate [RHEA:27702]
  D-glucuronate = D-fructuronate [RHEA:13049]

Pathway: pentose and glucuronate interconversion (carbohydrate metabolism) in Poriferisphaera corsica.
